Organism: Pontimonas salivibrio. Proteins placed by automatic annotation (unreviewed entries).

Sub-pathway: 2-hydroxy-3-oxobutyl phosphate from D-ribulose 5-phosphate
Step 1 of 1: 3,4-dihydroxy-2-butanone-4-phosphate synthase (EC 4.1.99.12); GTP cyclohydrolase II (EC 3.5.4.25). Genes: ribA (C3B54_111684, A0A2L2BSK3)
  D-ribulose 5-phosphate = (2S)-2-hydroxy-3-oxobutyl phosphate + formate + H(+) [RHEA:18457]
  GTP + 4 H2O = 2,5-diamino-6-hydroxy-4-(5-phosphoribosylamino)-pyrimidine + formate + 2 phosphate + 3 H(+) [RHEA:23704]

Sub-pathway: 5-amino-6-(D-ribitylamino)uracil from GTP
Step 2 of 4: diaminohydroxyphosphoribosylaminopyrimidine deaminase (EC 3.5.4.26); 5-amino-6-(5-phosphoribosylamino)uracil reductase (EC 1.1.1.193). Genes: C3B54_111682 (A0A2L2BSG5)
  2,5-diamino-6-hydroxy-4-(5-phosphoribosylamino)-pyrimidine + H2O + H(+) = 5-amino-6-(5-phospho-D-ribosylamino)uracil + NH4(+) [RHEA:21868]
  5-amino-6-(5-phospho-D-ribitylamino)uracil + NADP(+) = 5-amino-6-(5-phospho-D-ribosylamino)uracil + NADPH + H(+) [RHEA:17845]

Sub-pathway: riboflavin from 2-hydroxy-3-oxobutyl phosphate and 5-amino-6-(D-ribitylamino)uracil
Step 1 of 2: 6,7-dimethyl-8-ribityllumazine synthase (EC 2.5.1.78). Genes: ribH (C3B54_111685, A0A2L2BSH8)
  (2S)-2-hydroxy-3-oxobutyl phosphate + 5-amino-6-(D-ribitylamino)uracil = 6,7-dimethyl-8-(1-D-ribityl)lumazine + phosphate + 2 H2O + H(+) [RHEA:26152]

Pathway: riboflavin biosynthesis (cofactor biosynthesis) in Pontimonas salivibrio.
